AGORA2 Anaerotignum lactatifermentans DSM 14214: Terpenoid backbone biosynthesis
Organism: Anaerotignum lactatifermentans DSM 14214
11 reactions and 6 genes.

1. 1-deoxy-D-xylulose 5-phosphate synthase (DXPS), EC 4.1.3.37
   Glyceraldehyde 3-phosphate + H+ + Pyruvate => CO2 + 1-deoxy-D-xylulose 5-phosphate  (cytosol)
   Genes: BUB35_RS02240

2. 1-deoxy-D-xylulose reductoisomerase, reversible (DXPRIr), EC 1.1.1.267
   1-deoxy-D-xylulose 5-phosphate + H+ + NADPH <=> 2-C-methyl-D-erythritol 4-phosphate + NADP+  (cytosol)
   Genes: BUB35_RS13145

3. 2-C-methyl-D-erythritol 4-phosphate cytidylyltransferase (MEPCT), EC 2.7.7.60
   2-C-methyl-D-erythritol 4-phosphate + CTP + H+ => 4-(cytidine 5-diphospho)-2-C-methyl-D-erythritol + Diphosphate  (cytosol)

4. 4-(cytidine 5-diphospho)-2-C-methyl-D-erythritol kinase (CDPMEK), EC 2.7.1.148
   4-(cytidine 5-diphospho)-2-C-methyl-D-erythritol + ATP => 2-phospho-4-(cytidine 5-diphospho)-2-C-methyl-D-erythritol + ADP + H+  (cytosol)
   Genes: BUB35_RS05545

5. 2-C-methyl-D-erythritol 2,4-cyclodiphosphate synthase (MECDPS), EC 4.6.1.12
   2-phospho-4-(cytidine 5-diphospho)-2-C-methyl-D-erythritol => 2-C-methyl-D-erythritol 2,4-cyclodiphosphate + CMP  (cytosol)
   Genes: BUB35_RS05980

6. 2C-methyl-D-erythritol 2,4 cyclodiphosphate dehydratase (MECDPDH2), EC 1.17.7.1
   2-C-methyl-D-erythritol 2,4-cyclodiphosphate + NADH => 1-hydroxy-2-methyl-2-(E)-butenyl 4-diphosphate + H2O + NAD+  (cytosol)
   Genes: BUB35_RS02155

7. 1-hydroxy-2-methyl-2-(E)-butenyl 4-diphosphate reductase (dmpp) (DMPPS), EC 1.17.1.2
   1-hydroxy-2-methyl-2-(E)-butenyl 4-diphosphate + H+ + NADH => Dimethylallyl diphosphate + H2O + NAD+  (cytosol)

8. geranylgeranyltranstransferase (GGTT), EC 2.5.1.81
   2-trans,6-trans,10-trans-geranylgeranyl diphosphate(3-) + Isopentenyl diphosphate => all-trans-Pentaprenyl diphosphate + Diphosphate  (cytosol)
   Genes: BUB35_RS05860

9. trans-pentaprenyltranstransferase (PPTT), EC 2.5.1.90
   Isopentenyl diphosphate + all-trans-Pentaprenyl diphosphate => all-trans-Hexaprenyl diphosphate + Diphosphate  (cytosol)
   Genes: BUB35_RS05860

10. trans-hexaprenyltranstransferase (HEXTT), EC 2.5.1.30
   all-trans-Hexaprenyl diphosphate + Isopentenyl diphosphate => all-trans-Heptaprenyl diphosphate + Diphosphate  (cytosol)
   Genes: BUB35_RS05860 and unknown gene

11. all-trans-Heptaprenyltransferase (HETT), EC 2.5.1.90
   all-trans-Heptaprenyl diphosphate + Isopentenyl diphosphate => all-trans-Octaprenyl diphosphate + Diphosphate  (cytosol)